Glycerolipid metabolism in Rousettus aegyptiacus (part 2 of 2)

Class: Lipid metabolism. Proteins placed by automatic annotation (unreviewed entries).

Member: diacylglycerol kinase (ATP) (EC 2.7.1.107); acylglycerol kinase (EC 2.7.1.94); ceramide kinase (EC 2.7.1.138). Genes: HJG63_000439 (A0A7J8D3F9)
  1,2-di-(9Z-octadecenoyl)-sn-glycerol + ATP = 1,2-di-(9Z-octadecenoyl)-sn-glycero-3-phosphate + ADP + H(+) [RHEA:40327]
  a 1,2-diacyl-sn-glycerol + ATP = a 1,2-diacyl-sn-glycero-3-phosphate + ADP + H(+) [RHEA:10272]
  a monoacylglycerol + ATP = a monoacyl-sn-glycero-3-phosphate + ADP + H(+) [RHEA:19293]
  a 1-acyl-sn-glycerol + ATP = a 1-acyl-sn-glycero-3-phosphate + ADP + H(+) [RHEA:33747]
  1-(5Z,8Z,11Z,14Z-eicosatetraenoyl)-sn-glycerol + ATP = 1-(5Z,8Z,11Z,14Z-eicosatetraenoyl)-sn-glycero-3-phosphate + ADP + H(+) [RHEA:43328]
  an N-acylsphing-4-enine + ATP = an N-acylsphing-4-enine 1-phosphate + ADP + H(+) [RHEA:17929]
  1-(9Z-octadecenoyl)-sn-glycerol + ATP = 1-(9Z-octadecenoyl)-sn-glycero-3-phosphate + ADP + H(+) [RHEA:41079]
  1-hexadecanoyl-sn-glycerol + ATP = 1-hexadecanoyl-sn-glycero-3-phosphate + ADP + H(+) [RHEA:43308]
  N-(hexanoyl)sphing-4-enine + ATP = N-hexanoylsphing-4-enine 1-phosphate + ADP + H(+) [RHEA:43312]
  2-(5Z,8Z,11Z,14Z-eicosatetraenoyl)-glycerol + ATP = 2-(5Z,8Z,11Z,14Z-eicosatetraenoyl)-sn-glycero-3-phosphate + ADP + H(+) [RHEA:43316]
  a 2-acylglycerol + ATP = a 2-acyl-sn-glycerol 3-phosphate + ADP + H(+) [RHEA:39847]
Member: diacylglycerol kinase (ATP) (EC 2.7.1.107); acylglycerol kinase (EC 2.7.1.94); ceramide kinase (EC 2.7.1.138). Genes: HJG63_000439 (A0A7J8D3X4)
  1,2-di-(9Z-octadecenoyl)-sn-glycerol + ATP = 1,2-di-(9Z-octadecenoyl)-sn-glycero-3-phosphate + ADP + H(+) [RHEA:40327]
  a 1,2-diacyl-sn-glycerol + ATP = a 1,2-diacyl-sn-glycero-3-phosphate + ADP + H(+) [RHEA:10272]
  a monoacylglycerol + ATP = a monoacyl-sn-glycero-3-phosphate + ADP + H(+) [RHEA:19293]
  1-(9Z-octadecenoyl)-sn-glycerol + ATP = 1-(9Z-octadecenoyl)-sn-glycero-3-phosphate + ADP + H(+) [RHEA:41079]
  a 1-acyl-sn-glycerol + ATP = a 1-acyl-sn-glycero-3-phosphate + ADP + H(+) [RHEA:33747]
  1-(5Z,8Z,11Z,14Z-eicosatetraenoyl)-sn-glycerol + ATP = 1-(5Z,8Z,11Z,14Z-eicosatetraenoyl)-sn-glycero-3-phosphate + ADP + H(+) [RHEA:43328]
  an N-acylsphing-4-enine + ATP = an N-acylsphing-4-enine 1-phosphate + ADP + H(+) [RHEA:17929]
  a 2-acylglycerol + ATP = a 2-acyl-sn-glycerol 3-phosphate + ADP + H(+) [RHEA:39847]
  1-hexadecanoyl-sn-glycerol + ATP = 1-hexadecanoyl-sn-glycero-3-phosphate + ADP + H(+) [RHEA:43308]
  N-(hexanoyl)sphing-4-enine + ATP = N-hexanoylsphing-4-enine 1-phosphate + ADP + H(+) [RHEA:43312]
  2-(5Z,8Z,11Z,14Z-eicosatetraenoyl)-glycerol + ATP = 2-(5Z,8Z,11Z,14Z-eicosatetraenoyl)-sn-glycero-3-phosphate + ADP + H(+) [RHEA:43316]
Member: diacylglycerol kinase (ATP) (EC 2.7.1.107); ceramide kinase (EC 2.7.1.138); acylglycerol kinase (EC 2.7.1.94). Genes: HJG63_000439 (A0A7J8D3V2)
  1,2-di-(9Z-octadecenoyl)-sn-glycerol + ATP = 1,2-di-(9Z-octadecenoyl)-sn-glycero-3-phosphate + ADP + H(+) [RHEA:40327]
  a 1,2-diacyl-sn-glycerol + ATP = a 1,2-diacyl-sn-glycero-3-phosphate + ADP + H(+) [RHEA:10272]
  a 1-acyl-sn-glycerol + ATP = a 1-acyl-sn-glycero-3-phosphate + ADP + H(+) [RHEA:33747]
  1-(5Z,8Z,11Z,14Z-eicosatetraenoyl)-sn-glycerol + ATP = 1-(5Z,8Z,11Z,14Z-eicosatetraenoyl)-sn-glycero-3-phosphate + ADP + H(+) [RHEA:43328]
  1-(9Z-octadecenoyl)-sn-glycerol + ATP = 1-(9Z-octadecenoyl)-sn-glycero-3-phosphate + ADP + H(+) [RHEA:41079]
  an N-acylsphing-4-enine + ATP = an N-acylsphing-4-enine 1-phosphate + ADP + H(+) [RHEA:17929]
  1-hexadecanoyl-sn-glycerol + ATP = 1-hexadecanoyl-sn-glycero-3-phosphate + ADP + H(+) [RHEA:43308]
  N-(hexanoyl)sphing-4-enine + ATP = N-hexanoylsphing-4-enine 1-phosphate + ADP + H(+) [RHEA:43312]
  2-(5Z,8Z,11Z,14Z-eicosatetraenoyl)-glycerol + ATP = 2-(5Z,8Z,11Z,14Z-eicosatetraenoyl)-sn-glycero-3-phosphate + ADP + H(+) [RHEA:43316]
  a 2-acylglycerol + ATP = a 2-acyl-sn-glycerol 3-phosphate + ADP + H(+) [RHEA:39847]
  a monoacylglycerol + ATP = a monoacyl-sn-glycero-3-phosphate + ADP + H(+) [RHEA:19293]
Member: diacylglycerol kinase (ATP) (EC 2.7.1.107). Genes: HJG63_003840 (A0A7J8D4M9), HJG63_003843 (A0A7J8GXR2)
  1,2-di-(9Z-octadecenoyl)-sn-glycerol + ATP = 1,2-di-(9Z-octadecenoyl)-sn-glycero-3-phosphate + ADP + H(+) [RHEA:40327]
  a 1,2-diacyl-sn-glycerol + ATP = a 1,2-diacyl-sn-glycero-3-phosphate + ADP + H(+) [RHEA:10272]
  1-octadecanoyl-2-(5Z,8Z,11Z,14Z-eicosatetraenoyl)-sn-glycerol + ATP = 1-octadecanoyl-2-(5Z,8Z,11Z,14Z-eicosatetraenoyl)-sn-glycero-3-phosphate + ADP + H(+) [RHEA:40323]
Member: diacylglycerol kinase (ATP) (EC 2.7.1.107); alkylglycerol kinase (EC 2.7.1.93). Genes: HJG63_003842 (A0A7J8E6H0)
  1,2-di-(9Z-octadecenoyl)-sn-glycerol + ATP = 1,2-di-(9Z-octadecenoyl)-sn-glycero-3-phosphate + ADP + H(+) [RHEA:40327]
  a 1,2-diacyl-sn-glycerol + ATP = a 1,2-diacyl-sn-glycero-3-phosphate + ADP + H(+) [RHEA:10272]
  1-octadecanoyl-2-(5Z,8Z,11Z,14Z-eicosatetraenoyl)-sn-glycerol + ATP = 1-octadecanoyl-2-(5Z,8Z,11Z,14Z-eicosatetraenoyl)-sn-glycero-3-phosphate + ADP + H(+) [RHEA:40323]
  a 1-O-alkyl-sn-glycerol + ATP = a 1-O-alkyl-sn-glycero-3-phosphate + ADP + H(+) [RHEA:16937]
  1-O-alkyl-2-acyl-sn-glycerol + ATP = 1-O-alkyl-2-acyl-sn-glycero-3-phosphate + ADP + H(+) [RHEA:44072]
  1-O-hexadecyl-sn-glycerol + ATP = 1-O-hexadecyl-sn-glycero-3-phosphate + ADP + H(+) [RHEA:41672]
  1-O-hexadecyl-2-acetyl-sn-glycerol + ATP = 1-O-hexadecyl-2-acetyl-sn-glycero-3-phosphate + ADP + H(+) [RHEA:41676]
Member: diacylglycerol kinase (ATP) (EC 2.7.1.107). Genes: HJG63_003835 (A0A7J8D4X9), HJG63_003838 (A0A7J8HQA3)
  1,2-di-(9Z-octadecenoyl)-sn-glycerol + ATP = 1,2-di-(9Z-octadecenoyl)-sn-glycero-3-phosphate + ADP + H(+) [RHEA:40327]
  a 1,2-diacyl-sn-glycerol + ATP = a 1,2-diacyl-sn-glycero-3-phosphate + ADP + H(+) [RHEA:10272]
  1-octadecanoyl-2-(5Z,8Z,11Z,14Z-eicosatetraenoyl)-sn-glycerol + ATP = 1-octadecanoyl-2-(5Z,8Z,11Z,14Z-eicosatetraenoyl)-sn-glycero-3-phosphate + ADP + H(+) [RHEA:40323]
  1,2-didecanoyl-sn-glycerol + ATP = 1,2-didecanoyl-sn-glycero-3-phosphate + ADP + H(+) [RHEA:43428]
  1-octadecanoyl-2-(9Z,12Z)-octadecadienoyl-sn-glycerol + ATP = 1-octadecanoyl-2-(9Z,12Z-octadecadienoyl)-sn-glycero-3-phosphate + ADP + H(+) [RHEA:40339]
Member: diacylglycerol kinase (ATP) (EC 2.7.1.107); alkylglycerol kinase (EC 2.7.1.93). Genes: HJG63_003843 (A0A7J8GY07)
  1,2-di-(9Z-octadecenoyl)-sn-glycerol + ATP = 1,2-di-(9Z-octadecenoyl)-sn-glycero-3-phosphate + ADP + H(+) [RHEA:40327]
  a 1,2-diacyl-sn-glycerol + ATP = a 1,2-diacyl-sn-glycero-3-phosphate + ADP + H(+) [RHEA:10272]
  1-octadecanoyl-2-(5Z,8Z,11Z,14Z-eicosatetraenoyl)-sn-glycerol + ATP = 1-octadecanoyl-2-(5Z,8Z,11Z,14Z-eicosatetraenoyl)-sn-glycero-3-phosphate + ADP + H(+) [RHEA:40323]
  1,2-didecanoyl-sn-glycerol + ATP = 1,2-didecanoyl-sn-glycero-3-phosphate + ADP + H(+) [RHEA:43428]
  1-O-hexadecyl-sn-glycerol + ATP = 1-O-hexadecyl-sn-glycero-3-phosphate + ADP + H(+) [RHEA:41672]
  a 1-O-alkyl-sn-glycerol + ATP = a 1-O-alkyl-sn-glycero-3-phosphate + ADP + H(+) [RHEA:16937]
  1-O-alkyl-2-acyl-sn-glycerol + ATP = 1-O-alkyl-2-acyl-sn-glycero-3-phosphate + ADP + H(+) [RHEA:44072]
  1-O-hexadecyl-2-acetyl-sn-glycerol + ATP = 1-O-hexadecyl-2-acetyl-sn-glycero-3-phosphate + ADP + H(+) [RHEA:41676]
  1-O-hexadecyl-2-(9Z-octadecenoyl)-sn-glycerol + ATP = 1-O-hexadecyl-2-(9Z-octadecenoyl)-sn-glycero-3-phosphate + ADP + H(+) [RHEA:40407]
  1-O-hexadecyl-2-(5Z,8Z,11Z,14Z-eicosatetraenoyl)-sn-glycerol + ATP = 1-O-hexadecyl-2-(5Z,8Z,11Z,14Z-eicosatetraenoyl)-sn-glycero-3-phosphate + ADP + H(+) [RHEA:40403]
  1-hexadecanoyl-2-(9Z-octadecenoyl)-sn-glycerol + ATP = 1-hexadecanoyl-2-(9Z-octadecenoyl)-sn-glycero-3-phosphate + ADP + H(+) [RHEA:43416]
  1-hexadecanoyl-2-(5Z,8Z,11Z,14Z-eicosatetraenoyl)-sn-glycerol + ATP = 1-hexadecanoyl-2-(5Z,8Z,11Z,14Z-eicosatetraenoyl)-sn-glycero-3-phosphate + ADP + H(+) [RHEA:40335]
  1,2-di-(5Z,8Z,11Z,14Z)-eicosatetraenoyl-sn-glycerol + ATP = 1,2-di-(5Z,8Z,11Z,14Z)-eicosatetraenoyl-sn-glycero-3-phosphate + ADP + H(+) [RHEA:40351]
  1-eicosanoyl-2-(5Z,8Z,11Z,14Z)-eicosatetraenoyl-sn-glycerol + ATP = 1-eicosanoyl-2-(5Z,8Z,11Z,14Z)-eicosatetraenoyl-sn-glycero-3-phosphate + ADP + H(+) [RHEA:40331]
  1-octadecanoyl-2-(9Z-octadecenoyl)-sn-glycerol + ATP = 1-octadecanoyl-2-(9Z-octadecenoyl)-sn-glycero-3-phosphate + ADP + H(+) [RHEA:43424]
  1-(9Z-octadecenoyl)-2-hexadecanoyl-sn-glycerol + ATP = 1-(9Z)-octadecenoyl-2-hexadecanoyl-sn-glycero-3-phosphate + ADP + H(+) [RHEA:43420]
  1-octadecanoyl-2-(4Z,7Z,10Z,13Z,16Z,19Z-docosahexaenoyl)-sn-glycerol + ATP = 1-octadecanoyl-2-(4Z,7Z,10Z,13Z,16Z,19Z-docosahexaenoyl)-sn-glycero-3-phosphate + ADP + H(+) [RHEA:40359]
  1,2-ditetradecanoyl-sn-glycerol + ATP = 1,2-ditetradecanoyl-sn-glycero-3-phosphate + ADP + H(+) [RHEA:43444]
Member: diacylglycerol kinase (ATP) (EC 2.7.1.107); alkylglycerol kinase (EC 2.7.1.93). Genes: HJG63_003843 (A0A7J8GXJ6)
  1,2-di-(9Z-octadecenoyl)-sn-glycerol + ATP = 1,2-di-(9Z-octadecenoyl)-sn-glycero-3-phosphate + ADP + H(+) [RHEA:40327]
  a 1,2-diacyl-sn-glycerol + ATP = a 1,2-diacyl-sn-glycero-3-phosphate + ADP + H(+) [RHEA:10272]
  1-octadecanoyl-2-(5Z,8Z,11Z,14Z-eicosatetraenoyl)-sn-glycerol + ATP = 1-octadecanoyl-2-(5Z,8Z,11Z,14Z-eicosatetraenoyl)-sn-glycero-3-phosphate + ADP + H(+) [RHEA:40323]
  1,2-didecanoyl-sn-glycerol + ATP = 1,2-didecanoyl-sn-glycero-3-phosphate + ADP + H(+) [RHEA:43428]
  1-O-hexadecyl-sn-glycerol + ATP = 1-O-hexadecyl-sn-glycero-3-phosphate + ADP + H(+) [RHEA:41672]
  1-O-hexadecyl-2-acetyl-sn-glycerol + ATP = 1-O-hexadecyl-2-acetyl-sn-glycero-3-phosphate + ADP + H(+) [RHEA:41676]
  a 1-O-alkyl-sn-glycerol + ATP = a 1-O-alkyl-sn-glycero-3-phosphate + ADP + H(+) [RHEA:16937]
  1-O-alkyl-2-acyl-sn-glycerol + ATP = 1-O-alkyl-2-acyl-sn-glycero-3-phosphate + ADP + H(+) [RHEA:44072]
  1-O-hexadecyl-2-(9Z-octadecenoyl)-sn-glycerol + ATP = 1-O-hexadecyl-2-(9Z-octadecenoyl)-sn-glycero-3-phosphate + ADP + H(+) [RHEA:40407]
  1-O-hexadecyl-2-(5Z,8Z,11Z,14Z-eicosatetraenoyl)-sn-glycerol + ATP = 1-O-hexadecyl-2-(5Z,8Z,11Z,14Z-eicosatetraenoyl)-sn-glycero-3-phosphate + ADP + H(+) [RHEA:40403]
  1-hexadecanoyl-2-(9Z-octadecenoyl)-sn-glycerol + ATP = 1-hexadecanoyl-2-(9Z-octadecenoyl)-sn-glycero-3-phosphate + ADP + H(+) [RHEA:43416]
  1-hexadecanoyl-2-(5Z,8Z,11Z,14Z-eicosatetraenoyl)-sn-glycerol + ATP = 1-hexadecanoyl-2-(5Z,8Z,11Z,14Z-eicosatetraenoyl)-sn-glycero-3-phosphate + ADP + H(+) [RHEA:40335]
  1-eicosanoyl-2-(5Z,8Z,11Z,14Z)-eicosatetraenoyl-sn-glycerol + ATP = 1-eicosanoyl-2-(5Z,8Z,11Z,14Z)-eicosatetraenoyl-sn-glycero-3-phosphate + ADP + H(+) [RHEA:40331]
  1,2-di-(5Z,8Z,11Z,14Z)-eicosatetraenoyl-sn-glycerol + ATP = 1,2-di-(5Z,8Z,11Z,14Z)-eicosatetraenoyl-sn-glycero-3-phosphate + ADP + H(+) [RHEA:40351]
  1-(9Z-octadecenoyl)-2-hexadecanoyl-sn-glycerol + ATP = 1-(9Z)-octadecenoyl-2-hexadecanoyl-sn-glycero-3-phosphate + ADP + H(+) [RHEA:43420]
  1-octadecanoyl-2-(9Z-octadecenoyl)-sn-glycerol + ATP = 1-octadecanoyl-2-(9Z-octadecenoyl)-sn-glycero-3-phosphate + ADP + H(+) [RHEA:43424]
  1,2-ditetradecanoyl-sn-glycerol + ATP = 1,2-ditetradecanoyl-sn-glycero-3-phosphate + ADP + H(+) [RHEA:43444]
  1-octadecanoyl-2-(4Z,7Z,10Z,13Z,16Z,19Z-docosahexaenoyl)-sn-glycerol + ATP = 1-octadecanoyl-2-(4Z,7Z,10Z,13Z,16Z,19Z-docosahexaenoyl)-sn-glycero-3-phosphate + ADP + H(+) [RHEA:40359]
Member: diacylglycerol kinase (ATP) (EC 2.7.1.107); alkylglycerol kinase (EC 2.7.1.93). Genes: HJG63_003843 (A0A7J8GZ04)
  1,2-di-(9Z-octadecenoyl)-sn-glycerol + ATP = 1,2-di-(9Z-octadecenoyl)-sn-glycero-3-phosphate + ADP + H(+) [RHEA:40327]
  a 1,2-diacyl-sn-glycerol + ATP = a 1,2-diacyl-sn-glycero-3-phosphate + ADP + H(+) [RHEA:10272]
  1-octadecanoyl-2-(5Z,8Z,11Z,14Z-eicosatetraenoyl)-sn-glycerol + ATP = 1-octadecanoyl-2-(5Z,8Z,11Z,14Z-eicosatetraenoyl)-sn-glycero-3-phosphate + ADP + H(+) [RHEA:40323]
  1,2-didecanoyl-sn-glycerol + ATP = 1,2-didecanoyl-sn-glycero-3-phosphate + ADP + H(+) [RHEA:43428]
  1-O-hexadecyl-2-acetyl-sn-glycerol + ATP = 1-O-hexadecyl-2-acetyl-sn-glycero-3-phosphate + ADP + H(+) [RHEA:41676]
  1-O-hexadecyl-sn-glycerol + ATP = 1-O-hexadecyl-sn-glycero-3-phosphate + ADP + H(+) [RHEA:41672]
  a 1-O-alkyl-sn-glycerol + ATP = a 1-O-alkyl-sn-glycero-3-phosphate + ADP + H(+) [RHEA:16937]
  1-O-alkyl-2-acyl-sn-glycerol + ATP = 1-O-alkyl-2-acyl-sn-glycero-3-phosphate + ADP + H(+) [RHEA:44072]
  1-O-hexadecyl-2-(9Z-octadecenoyl)-sn-glycerol + ATP = 1-O-hexadecyl-2-(9Z-octadecenoyl)-sn-glycero-3-phosphate + ADP + H(+) [RHEA:40407]
  1-O-hexadecyl-2-(5Z,8Z,11Z,14Z-eicosatetraenoyl)-sn-glycerol + ATP = 1-O-hexadecyl-2-(5Z,8Z,11Z,14Z-eicosatetraenoyl)-sn-glycero-3-phosphate + ADP + H(+) [RHEA:40403]
  1-hexadecanoyl-2-(9Z-octadecenoyl)-sn-glycerol + ATP = 1-hexadecanoyl-2-(9Z-octadecenoyl)-sn-glycero-3-phosphate + ADP + H(+) [RHEA:43416]
  1-eicosanoyl-2-(5Z,8Z,11Z,14Z)-eicosatetraenoyl-sn-glycerol + ATP = 1-eicosanoyl-2-(5Z,8Z,11Z,14Z)-eicosatetraenoyl-sn-glycero-3-phosphate + ADP + H(+) [RHEA:40331]
  1-hexadecanoyl-2-(5Z,8Z,11Z,14Z-eicosatetraenoyl)-sn-glycerol + ATP = 1-hexadecanoyl-2-(5Z,8Z,11Z,14Z-eicosatetraenoyl)-sn-glycero-3-phosphate + ADP + H(+) [RHEA:40335]
  1,2-di-(5Z,8Z,11Z,14Z)-eicosatetraenoyl-sn-glycerol + ATP = 1,2-di-(5Z,8Z,11Z,14Z)-eicosatetraenoyl-sn-glycero-3-phosphate + ADP + H(+) [RHEA:40351]
  1,2-ditetradecanoyl-sn-glycerol + ATP = 1,2-ditetradecanoyl-sn-glycero-3-phosphate + ADP + H(+) [RHEA:43444]
  1-octadecanoyl-2-(4Z,7Z,10Z,13Z,16Z,19Z-docosahexaenoyl)-sn-glycerol + ATP = 1-octadecanoyl-2-(4Z,7Z,10Z,13Z,16Z,19Z-docosahexaenoyl)-sn-glycero-3-phosphate + ADP + H(+) [RHEA:40359]
  1-(9Z-octadecenoyl)-2-hexadecanoyl-sn-glycerol + ATP = 1-(9Z)-octadecenoyl-2-hexadecanoyl-sn-glycero-3-phosphate + ADP + H(+) [RHEA:43420]
  1-octadecanoyl-2-(9Z-octadecenoyl)-sn-glycerol + ATP = 1-octadecanoyl-2-(9Z-octadecenoyl)-sn-glycero-3-phosphate + ADP + H(+) [RHEA:43424]
Member: diacylglycerol kinase (ATP) (EC 2.7.1.107); alkylglycerol kinase (EC 2.7.1.93). Genes: HJG63_003843 (A0A7J8GZ83)
  1,2-di-(9Z-octadecenoyl)-sn-glycerol + ATP = 1,2-di-(9Z-octadecenoyl)-sn-glycero-3-phosphate + ADP + H(+) [RHEA:40327]
  a 1,2-diacyl-sn-glycerol + ATP = a 1,2-diacyl-sn-glycero-3-phosphate + ADP + H(+) [RHEA:10272]
  1-octadecanoyl-2-(5Z,8Z,11Z,14Z-eicosatetraenoyl)-sn-glycerol + ATP = 1-octadecanoyl-2-(5Z,8Z,11Z,14Z-eicosatetraenoyl)-sn-glycero-3-phosphate + ADP + H(+) [RHEA:40323]
  1,2-didecanoyl-sn-glycerol + ATP = 1,2-didecanoyl-sn-glycero-3-phosphate + ADP + H(+) [RHEA:43428]
  1-O-alkyl-2-acyl-sn-glycerol + ATP = 1-O-alkyl-2-acyl-sn-glycero-3-phosphate + ADP + H(+) [RHEA:44072]
  a 1-O-alkyl-sn-glycerol + ATP = a 1-O-alkyl-sn-glycero-3-phosphate + ADP + H(+) [RHEA:16937]
  1-O-hexadecyl-sn-glycerol + ATP = 1-O-hexadecyl-sn-glycero-3-phosphate + ADP + H(+) [RHEA:41672]
  1-O-hexadecyl-2-acetyl-sn-glycerol + ATP = 1-O-hexadecyl-2-acetyl-sn-glycero-3-phosphate + ADP + H(+) [RHEA:41676]
  1-O-hexadecyl-2-(9Z-octadecenoyl)-sn-glycerol + ATP = 1-O-hexadecyl-2-(9Z-octadecenoyl)-sn-glycero-3-phosphate + ADP + H(+) [RHEA:40407]
  1-O-hexadecyl-2-(5Z,8Z,11Z,14Z-eicosatetraenoyl)-sn-glycerol + ATP = 1-O-hexadecyl-2-(5Z,8Z,11Z,14Z-eicosatetraenoyl)-sn-glycero-3-phosphate + ADP + H(+) [RHEA:40403]
  1-hexadecanoyl-2-(9Z-octadecenoyl)-sn-glycerol + ATP = 1-hexadecanoyl-2-(9Z-octadecenoyl)-sn-glycero-3-phosphate + ADP + H(+) [RHEA:43416]
  1-hexadecanoyl-2-(5Z,8Z,11Z,14Z-eicosatetraenoyl)-sn-glycerol + ATP = 1-hexadecanoyl-2-(5Z,8Z,11Z,14Z-eicosatetraenoyl)-sn-glycero-3-phosphate + ADP + H(+) [RHEA:40335]
  1,2-di-(5Z,8Z,11Z,14Z)-eicosatetraenoyl-sn-glycerol + ATP = 1,2-di-(5Z,8Z,11Z,14Z)-eicosatetraenoyl-sn-glycero-3-phosphate + ADP + H(+) [RHEA:40351]
  1-eicosanoyl-2-(5Z,8Z,11Z,14Z)-eicosatetraenoyl-sn-glycerol + ATP = 1-eicosanoyl-2-(5Z,8Z,11Z,14Z)-eicosatetraenoyl-sn-glycero-3-phosphate + ADP + H(+) [RHEA:40331]
  1-octadecanoyl-2-(4Z,7Z,10Z,13Z,16Z,19Z-docosahexaenoyl)-sn-glycerol + ATP = 1-octadecanoyl-2-(4Z,7Z,10Z,13Z,16Z,19Z-docosahexaenoyl)-sn-glycero-3-phosphate + ADP + H(+) [RHEA:40359]
  1,2-ditetradecanoyl-sn-glycerol + ATP = 1,2-ditetradecanoyl-sn-glycero-3-phosphate + ADP + H(+) [RHEA:43444]
  1-octadecanoyl-2-(9Z-octadecenoyl)-sn-glycerol + ATP = 1-octadecanoyl-2-(9Z-octadecenoyl)-sn-glycero-3-phosphate + ADP + H(+) [RHEA:43424]
  1-(9Z-octadecenoyl)-2-hexadecanoyl-sn-glycerol + ATP = 1-(9Z)-octadecenoyl-2-hexadecanoyl-sn-glycero-3-phosphate + ADP + H(+) [RHEA:43420]
Member: diacylglycerol kinase (ATP) (EC 2.7.1.107); alkylglycerol kinase (EC 2.7.1.93). Genes: HJG63_003834 (A0A7J8JDB9)
  1,2-di-(9Z-octadecenoyl)-sn-glycerol + ATP = 1,2-di-(9Z-octadecenoyl)-sn-glycero-3-phosphate + ADP + H(+) [RHEA:40327]
  a 1,2-diacyl-sn-glycerol + ATP = a 1,2-diacyl-sn-glycero-3-phosphate + ADP + H(+) [RHEA:10272]
  1-octadecanoyl-2-(5Z,8Z,11Z,14Z-eicosatetraenoyl)-sn-glycerol + ATP = 1-octadecanoyl-2-(5Z,8Z,11Z,14Z-eicosatetraenoyl)-sn-glycero-3-phosphate + ADP + H(+) [RHEA:40323]
  1,2-didecanoyl-sn-glycerol + ATP = 1,2-didecanoyl-sn-glycero-3-phosphate + ADP + H(+) [RHEA:43428]
  1-O-alkyl-2-acyl-sn-glycerol + ATP = 1-O-alkyl-2-acyl-sn-glycero-3-phosphate + ADP + H(+) [RHEA:44072]
  a 1-O-alkyl-sn-glycerol + ATP = a 1-O-alkyl-sn-glycero-3-phosphate + ADP + H(+) [RHEA:16937]
  1-O-hexadecyl-2-acetyl-sn-glycerol + ATP = 1-O-hexadecyl-2-acetyl-sn-glycero-3-phosphate + ADP + H(+) [RHEA:41676]
  1-O-hexadecyl-sn-glycerol + ATP = 1-O-hexadecyl-sn-glycero-3-phosphate + ADP + H(+) [RHEA:41672]
  1-O-hexadecyl-2-(5Z,8Z,11Z,14Z-eicosatetraenoyl)-sn-glycerol + ATP = 1-O-hexadecyl-2-(5Z,8Z,11Z,14Z-eicosatetraenoyl)-sn-glycero-3-phosphate + ADP + H(+) [RHEA:40403]
  1-hexadecanoyl-2-(9Z-octadecenoyl)-sn-glycerol + ATP = 1-hexadecanoyl-2-(9Z-octadecenoyl)-sn-glycero-3-phosphate + ADP + H(+) [RHEA:43416]
  1-O-hexadecyl-2-(9Z-octadecenoyl)-sn-glycerol + ATP = 1-O-hexadecyl-2-(9Z-octadecenoyl)-sn-glycero-3-phosphate + ADP + H(+) [RHEA:40407]
  1,2-dihexadecanoyl-sn-glycerol + ATP = 1,2-dihexadecanoyl-sn-glycero-3-phosphate + ADP + H(+) [RHEA:63324]
  2-(9Z-octadecenoyl)-glycerol + ATP = 2-(9Z-octadecenoyl)-sn-glycero-3-phosphate + ADP + H(+) [RHEA:63328]
Member: diacylglycerol kinase (ATP) (EC 2.7.1.107); alkylglycerol kinase (EC 2.7.1.93). Genes: HJG63_003834 (A0A7J8JDX8)
  1,2-di-(9Z-octadecenoyl)-sn-glycerol + ATP = 1,2-di-(9Z-octadecenoyl)-sn-glycero-3-phosphate + ADP + H(+) [RHEA:40327]
  a 1,2-diacyl-sn-glycerol + ATP = a 1,2-diacyl-sn-glycero-3-phosphate + ADP + H(+) [RHEA:10272]
  1-octadecanoyl-2-(5Z,8Z,11Z,14Z-eicosatetraenoyl)-sn-glycerol + ATP = 1-octadecanoyl-2-(5Z,8Z,11Z,14Z-eicosatetraenoyl)-sn-glycero-3-phosphate + ADP + H(+) [RHEA:40323]
  1,2-didecanoyl-sn-glycerol + ATP = 1,2-didecanoyl-sn-glycero-3-phosphate + ADP + H(+) [RHEA:43428]
  1-O-alkyl-2-acyl-sn-glycerol + ATP = 1-O-alkyl-2-acyl-sn-glycero-3-phosphate + ADP + H(+) [RHEA:44072]
  1-O-hexadecyl-2-acetyl-sn-glycerol + ATP = 1-O-hexadecyl-2-acetyl-sn-glycero-3-phosphate + ADP + H(+) [RHEA:41676]
  a 1-O-alkyl-sn-glycerol + ATP = a 1-O-alkyl-sn-glycero-3-phosphate + ADP + H(+) [RHEA:16937]
  1-O-hexadecyl-sn-glycerol + ATP = 1-O-hexadecyl-sn-glycero-3-phosphate + ADP + H(+) [RHEA:41672]
  1-O-hexadecyl-2-(5Z,8Z,11Z,14Z-eicosatetraenoyl)-sn-glycerol + ATP = 1-O-hexadecyl-2-(5Z,8Z,11Z,14Z-eicosatetraenoyl)-sn-glycero-3-phosphate + ADP + H(+) [RHEA:40403]
  1-hexadecanoyl-2-(9Z-octadecenoyl)-sn-glycerol + ATP = 1-hexadecanoyl-2-(9Z-octadecenoyl)-sn-glycero-3-phosphate + ADP + H(+) [RHEA:43416]
  1-O-hexadecyl-2-(9Z-octadecenoyl)-sn-glycerol + ATP = 1-O-hexadecyl-2-(9Z-octadecenoyl)-sn-glycero-3-phosphate + ADP + H(+) [RHEA:40407]
  1,2-dihexadecanoyl-sn-glycerol + ATP = 1,2-dihexadecanoyl-sn-glycero-3-phosphate + ADP + H(+) [RHEA:63324]
  2-(9Z-octadecenoyl)-glycerol + ATP = 2-(9Z-octadecenoyl)-sn-glycero-3-phosphate + ADP + H(+) [RHEA:63328]
Member. Genes: HJG63_003838 (A0A7J8HPR3)
  1,2-di-(9Z-octadecenoyl)-sn-glycerol + ATP = 1,2-di-(9Z-octadecenoyl)-sn-glycero-3-phosphate + ADP + H(+) [RHEA:40327]
  1-octadecanoyl-2-(5Z,8Z,11Z,14Z-eicosatetraenoyl)-sn-glycerol + ATP = 1-octadecanoyl-2-(5Z,8Z,11Z,14Z-eicosatetraenoyl)-sn-glycero-3-phosphate + ADP + H(+) [RHEA:40323]
  1,2-didecanoyl-sn-glycerol + ATP = 1,2-didecanoyl-sn-glycero-3-phosphate + ADP + H(+) [RHEA:43428]
Other members. Genes: HJG63_000439 (A0A7J8D430)
